# RNA processing > pre-mRNA splicing > U1/U2/U4/U5-associated Sm accessory ribonucleoprotein complex > component Sm-D2

Organism: Carica papaya
Source: MapMan bin assignment (PLAZA 5.0)

Genes assigned to this bin (2):
- Cpa.g.sc2.167
- Cpa.g.sc9.261

Identifier: 16.2.2.3
Parent bin: RNA processing > pre-mRNA splicing > U1/U2/U4/U5-associated Sm accessory ribonucleoprotein complex
